L-lysine biosynthesis via DAP pathway in Parvibaculum lavamentivorans DS-1

Class: Amino-acid biosynthesis. Proteins placed by automatic annotation (unreviewed entries).

Sub-pathway: (S)-tetrahydrodipicolinate from L-aspartate
Step 1 of 4: aspartate kinase (EC 2.7.2.4). Genes: Plav_1743 (A7HTX9)
  L-aspartate + ATP = 4-phospho-L-aspartate + ADP [RHEA:23776]
Step 2 of 4: aspartate-semialdehyde dehydrogenase (EC 1.2.1.11). Genes: asd (Plav_1426, A7HT13), asd (Plav_3501, A7HYW7)
  L-aspartate 4-semialdehyde + phosphate + NADP(+) = 4-phospho-L-aspartate + NADPH + H(+) [RHEA:24284]

Sub-pathway: DL-2,6-diaminopimelate from LL-2,6-diaminopimelate
Step 1 of 1: diaminopimelate epimerase (EC 5.1.1.7). Genes: dapF (Plav_1415, A7HT02)
  (2S,6S)-2,6-diaminopimelate = meso-2,6-diaminopimelate [RHEA:15393]

Sub-pathway: L-lysine from DL-2,6-diaminopimelate
Step 1 of 1: diaminopimelate decarboxylase (EC 4.1.1.20). Genes: lysA (Plav_1600, A7HTI6)
  meso-2,6-diaminopimelate + H(+) = L-lysine + CO2 [RHEA:15101]
